Riboflavin biosynthesis in Limnospira maxima CS-328

Class: Cofactor biosynthesis. Proteins placed by automatic annotation (unreviewed entries).

Sub-pathway: 2-hydroxy-3-oxobutyl phosphate from D-ribulose 5-phosphate
Step 1 of 1: 3,4-dihydroxy-2-butanone-4-phosphate synthase (EC 4.1.99.12); GTP cyclohydrolase II (EC 3.5.4.25). Genes: ribBA (AmaxDRAFT_5629, B5WA29)
  D-ribulose 5-phosphate = (2S)-2-hydroxy-3-oxobutyl phosphate + formate + H(+) [RHEA:18457]
  GTP + 4 H2O = 2,5-diamino-6-hydroxy-4-(5-phosphoribosylamino)-pyrimidine + formate + 2 phosphate + 3 H(+) [RHEA:23704]

Sub-pathway: 5-amino-6-(D-ribitylamino)uracil from GTP
Step 2 of 4: diaminohydroxyphosphoribosylaminopyrimidine deaminase (EC 3.5.4.26); 5-amino-6-(5-phosphoribosylamino)uracil reductase (EC 1.1.1.193). Genes: AmaxDRAFT_4433 (B5W6N4)
  2,5-diamino-6-hydroxy-4-(5-phosphoribosylamino)-pyrimidine + H2O + H(+) = 5-amino-6-(5-phospho-D-ribosylamino)uracil + NH4(+) [RHEA:21868]
  5-amino-6-(5-phospho-D-ribitylamino)uracil + NADP(+) = 5-amino-6-(5-phospho-D-ribosylamino)uracil + NADPH + H(+) [RHEA:17845]

Sub-pathway: riboflavin from 2-hydroxy-3-oxobutyl phosphate and 5-amino-6-(D-ribitylamino)uracil
Step 1 of 2: 6,7-dimethyl-8-ribityllumazine synthase (EC 2.5.1.78). Genes: ribH (AmaxDRAFT_4486, B5W6T7)
  (2S)-2-hydroxy-3-oxobutyl phosphate + 5-amino-6-(D-ribitylamino)uracil = 6,7-dimethyl-8-(1-D-ribityl)lumazine + phosphate + 2 H2O + H(+) [RHEA:26152]
